# Carbohydrate metabolism > nucleotide sugar biosynthesis > UDP-N-acetylglucosamine biosynthesis > de novo biosynthesis

Organism: Marchantia polymorpha
Source: MapMan bin assignment (MapMan store resource 538)

Carbohydrate metabolism > nucleotide sugar biosynthesis > UDP-N-acetylglucosamine biosynthesis > de novo biosynthesis > glutamine:fructose-6-phosphate amidotransferase (1):
mapoly0131s0027

Carbohydrate metabolism > nucleotide sugar biosynthesis > UDP-N-acetylglucosamine biosynthesis > de novo biosynthesis > glucosamine 6-phosphate N-acetyltransferase (1):
mapoly0046s0019

Carbohydrate metabolism > nucleotide sugar biosynthesis > UDP-N-acetylglucosamine biosynthesis > de novo biosynthesis > N-acetylglucosamine-phosphate mutase (1):
- mapoly0074s0077

Carbohydrate metabolism > nucleotide sugar biosynthesis > UDP-N-acetylglucosamine biosynthesis > de novo biosynthesis > UDP-N-acetylglucosamine pyrophosphorylase (2):
mapoly0089s0037 mapoly0019s0078

Identifier: 3.13.9.1
Parent bin: Carbohydrate metabolism > nucleotide sugar biosynthesis > UDP-N-acetylglucosamine biosynthesis
Child terms with annotated genes: Carbohydrate metabolism > nucleotide sugar biosynthesis > UDP-N-acetylglucosamine biosynthesis > de novo biosynthesis > glutamine:fructose-6-phosphate amidotransferase (1); Carbohydrate metabolism > nucleotide sugar biosynthesis > UDP-N-acetylglucosamine biosynthesis > de novo biosynthesis > glucosamine 6-phosphate N-acetyltransferase (1); Carbohydrate metabolism > nucleotide sugar biosynthesis > UDP-N-acetylglucosamine biosynthesis > de novo biosynthesis > N-acetylglucosamine-phosphate mutase (1); Carbohydrate metabolism > nucleotide sugar biosynthesis > UDP-N-acetylglucosamine biosynthesis > de novo biosynthesis > UDP-N-acetylglucosamine pyrophosphorylase (2)
